Organism: Robertkochia marina. Proteins placed by automatic annotation (unreviewed entries).

Sub-pathway: 2-hydroxy-3-oxobutyl phosphate from D-ribulose 5-phosphate
Step 1 of 1: 3,4-dihydroxy-2-butanone-4-phosphate synthase (EC 4.1.99.12). Genes: ribB (E7Z59_08275, A0A4S3M1N6)
  D-ribulose 5-phosphate = (2S)-2-hydroxy-3-oxobutyl phosphate + formate + H(+) [RHEA:18457]

Sub-pathway: 5-amino-6-(D-ribitylamino)uracil from GTP
Step 2 of 4: diaminohydroxyphosphoribosylaminopyrimidine deaminase (EC 3.5.4.26); 5-amino-6-(5-phosphoribosylamino)uracil reductase (EC 1.1.1.193). Genes: ribD (E7Z59_10460, A0A4S3M1Q1)
  2,5-diamino-6-hydroxy-4-(5-phosphoribosylamino)-pyrimidine + H2O + H(+) = 5-amino-6-(5-phospho-D-ribosylamino)uracil + NH4(+) [RHEA:21868]
  5-amino-6-(5-phospho-D-ribitylamino)uracil + NADP(+) = 5-amino-6-(5-phospho-D-ribosylamino)uracil + NADPH + H(+) [RHEA:17845]

Sub-pathway: riboflavin from 2-hydroxy-3-oxobutyl phosphate and 5-amino-6-(D-ribitylamino)uracil
Step 1 of 2: 6,7-dimethyl-8-ribityllumazine synthase (EC 2.5.1.78). Genes: ribH (E7Z59_12360, A0A4S3LYA9)
  (2S)-2-hydroxy-3-oxobutyl phosphate + 5-amino-6-(D-ribitylamino)uracil = 6,7-dimethyl-8-(1-D-ribityl)lumazine + phosphate + 2 H2O + H(+) [RHEA:26152]

Pathway: riboflavin biosynthesis (cofactor biosynthesis) in Robertkochia marina.
